A KEGG organism pathway
Organism: Dipodomys ordii (Ord's kangaroo rat) (Eukaryotes > Animals > Mammals > Rodents)
The steps and any description are KEGG's general ones. This genome's genes are matched to them by orthology.

## Reaction sequence 1
Step 1: [Protein]-L-serine => (Xyl)1 (Ser)1. UDP-D-xylose + [Protein]-L-serine <=> UDP + G00154 (R05925, EC 2.4.2.26). Catalysed by protein xylosyltransferase: Xylt1 (105981848), Xylt2 (106003249).
Step 2: (Xyl)1 (Ser)1 => (Gal)1 (Xyl)1 (Ser)1. UDP-D-galactose + G00154 <=> UDP + G00155 (R05926, EC 2.4.1.133). Catalysed by xylosylprotein 4-beta-galactosyltransferase: B4galt7 (105985446).
Step 3: (Gal)1 (Xyl)1 (Ser)1 => (Gal)2 (Xyl)1 (Ser)1. UDP-D-galactose + G00155 <=> UDP + G00156 (R05927, EC 2.4.1.134). Catalysed by galactosylxylosylprotein 3-beta-galactosyltransferase: B3galt6 (106002935).
Step 4: (Gal)2 (Xyl)1 (Ser)1 => (Gal)2 (GlcA)1 (Xyl)1 (Ser)1. UDP-D-glucuronate + G00156 <=> UDP + G00157 (R05928, EC 2.4.1.135). Catalysed by galactosylgalactosylxylosylprotein 3-beta-glucuronosyltransferase 3: B3gat3 (105995546).

## Reaction sequence 2
Step 1: (Gal)2 (GlcA)1 (Xyl)1 (Ser)1 => (Gal)2 (GalNAc)1 (GlcA)1 (Xyl)1 (Ser)1. UDP-N-acetyl-D-galactosamine + G00157 <=> UDP + G00158 (R05929, EC 2.4.1.174). Catalysed by chondroitin sulfate N-acetylgalactosaminyltransferase 1/2: Csgalnact1 (105992963), Csgalnact2 (105998871).
Step 2: (Gal)2 (GalNAc)1 (GlcA)1 (Xyl)1 (Ser)1 => (Gal)2 (GalNAc)1 (GlcA)2 (Xyl)1 (Ser)1. UDP-D-glucuronate + G00158 <=> UDP + G00159 (R05931, EC 2.4.1.226). Catalysed by chondroitin polymerizing factor: Chpf (105982562); chondroitin polymerizing factor 2: Chpf2 (105993871); chondroitin sulfate synthase: Chsy1 (105982320), Chsy3 (105992557).
Step 3: (Gal)2 (GalNAc)1 (GlcA)2 (Xyl)1 (Ser)1 => (Gal)2 (GalNAc)2 (GlcA)2 (Xyl)1 (Ser)1. UDP-N-acetyl-D-galactosamine + G00159 <=> UDP + G00160 (R05932, EC 2.4.1.175). Catalysed by chondroitin polymerizing factor: Chpf; chondroitin sulfate synthase: Chsy1, Chsy3.

## Further reactions
Chondroitin <=> Dermatan (R04104, EC 5.1.3.19). Catalysed by chondroitin-glucuronate 5-epimerase: Dsel (105987613), Dse (105998178).

## Other genes on the map
Chst11 (105990346): carbohydrate sulfotransferase 11 isoform X1 [K01017; EC 2.8.2.5]
Chst3 (105992660): carbohydrate sulfotransferase 3 [K01020; EC 2.8.2.17]
Ust (105993675): dermatan/chondrotin sulfate uronyl 2-O-sulfotransferase UST [K03193; EC 2.8.2.-]
Chst12 (105990993): carbohydrate sulfotransferase 12 [K04742; EC 2.8.2.5]
Chst7 (105996661): carbohydrate sulfotransferase 7 [K04743; EC 2.8.2.17]
106002969: carbohydrate sulfotransferase 13-like [K07779; EC 2.8.2.5]
Chst14 (105981015): carbohydrate sulfotransferase 14 [K08105; EC 2.8.2.35]
Chst15 (105989753): carbohydrate sulfotransferase 15 isoform X1 [K08106; EC 2.8.2.33]

Name of this pathway: Glycosaminoglycan biosynthesis - chondroitin sulfate / dermatan sulfate - Dipodomys ordii (Ord's kangaroo rat)
KEGG pathway dord00532
Class: Metabolism > Glycan biosynthesis and metabolism

Glycosaminoglycans (GAGs) are linear polysaccharide chains consisting of repeating disaccharide units and form proteglycans by covalently attaching to their core proteins. Chondroitin sulfate (CS) is a glycosaminoglycan with the disaccharide unit of beta-D-galactosamine (GalNAc) and beta-D-glucuronic acid (GlcA), and often modified with ester-linked sulfate at certain positions. Dermatan sulfate (DS) is a modified form of CS, in which a portion of D-glucuronate residues is epimerized to L-iduronates (IdoA). CS and DS are linked to serine residues in core proteins via a linkage tetrasaccharide formed by the transfer of xylose and three more residues. The assembly process of CS is initiated by transferring GalNAc residue to the linkage tetrasaccharide. The polymerization is catalyzed by bifunctional enzymes (chondroitin synthases) possessing both beta 1,3 glucuronosyltransferase and beta 1,4 N-acetylgalactosaminyltransferase activities. Chondroitin polymerization also requires the action of the chondroitin polymerizing factor. There are various O-sulfation patterns in CS and DS, where 4-O sulfation and 6-O sulfation of GalNAc and 2-O-sulfation of the uronic acids (GlcA / IdoA) are mainly found.

## Modules complete in this genome
Glycosaminoglycan biosynthesis, linkage tetrasaccharide (M00057)
Glycosaminoglycan biosynthesis, chondroitin sulfate backbone (M00058)
